Solibacter usitatus Ellin6076

Carbohydrate-active enzymes of this genome, by CAZy family (locus or protein name [GenBank protein]).
Taxonomy ID: 234267
Lineage: cellular organisms; Bacteria; Fibrobacteres/Acidobacteria group; Acidobacteria; Solibacteres; Solibacterales; Solibacteraceae; Candidatus Solibacter; Candidatus Solibacter usitatus
Glycoside Hydrolases (GH) in 157 proteins; GlycosylTransferases (GT) in 118 proteins; Polysaccharide Lyases (PL) in 8 proteins; Carbohydrate Esterases (CE) in 36 proteins; Carbohydrate-Binding Modules (CBM) in 13 proteins

GH1 (1): Acid_2768 [ABJ83756.1]
GH2 (9): Acid_0351 [ABJ81363.1]; Acid_2894 (possible fragment) [ABJ83880.1]; Acid_4054 [ABJ85019.1]; Acid_4607 [ABJ85566.1]; Acid_4901 [ABJ85860.1]; Acid_5873 [ABJ86815.1]; Acid_6668 [ABJ87590.1]; Acid_7301 [ABJ88212.1]; Acid_7527 [ABJ88435.1]
GH3 (5): Acid_2220 [ABJ83210.1]; Acid_2660 [ABJ83649.1]; Acid_2679 [ABJ83668.1]; Acid_5006 [ABJ85962.1]; Acid_6936 [ABJ87849.1]
GH4 (1): Acid_1925 [ABJ82915.1]
GH5 (2): Acid_1575 [ABJ82566.1]; Acid_3427 [ABJ84400.1]
GH9 (2): Acid_0198 [ABJ81212.1]; Acid_2606 [ABJ83595.1]
GH10 (1): Acid_2681 [ABJ83670.1]
GH10+GH16 (1): Acid_2816 [ABJ83802.1]
GH13 (3): Acid_0220 [ABJ81233.1]; Acid_2070 [ABJ83060.1]; Acid_4507 [ABJ85468.1]
GH15 (2): Acid_1157 [ABJ82151.1]; Acid_2123 [ABJ83113.1]
GH16 (1): Acid_4825 [ABJ85784.1]
GH18 (2): Acid_0140 [ABJ81155.1]; Acid_0808 [ABJ81807.1]
GH20 (2): Acid_3086 [ABJ84065.1]; Acid_6569 [ABJ87491.1]
GH23 (9): Acid_0410 [ABJ81420.1]; Acid_2393 [ABJ83382.1]; Acid_2710 [ABJ83699.1]; Acid_4587 [ABJ85546.1]; Acid_4822 [ABJ85781.1]; Acid_4869 [ABJ85828.1]; Acid_5075 [ABJ86030.1]; Acid_7138 [ABJ88049.1]; Acid_7674 [ABJ88573.1]
GH27 (4): Acid_0705 [ABJ81706.1]; Acid_1472 [ABJ82464.1]; Acid_1588 [ABJ82579.1]; Acid_2820 [ABJ83806.1]
GH28 (11): Acid_0671 [ABJ81672.1]; Acid_0672 [ABJ81673.1]; Acid_0674 [ABJ81675.1]; Acid_1250 [ABJ82244.1]; Acid_2983 [ABJ83967.1]; Acid_3985 [ABJ84952.1]; Acid_4057 [ABJ85022.1]; Acid_4847 [ABJ85806.1]; Acid_6868 [ABJ87782.1]; Acid_7770 (probable fragment) [ABJ88668.1]; Acid_7773 [ABJ88671.1]
GH29 (6): Acid_0915 [ABJ81914.1]; Acid_1398 [ABJ82391.1]; Acid_2655 [ABJ83644.1]; Acid_3464 [ABJ84437.1]; Acid_4210 [ABJ85174.1]; Acid_7109 [ABJ88021.1]
GH30 (1): Acid_2638 [ABJ83627.1]
GH31 (2): Acid_1796 [ABJ82786.1]; Acid_7605 [ABJ88511.1]
GH32 (1): Acid_2079 [ABJ83069.1]
GH33 (3): Acid_0193 [ABJ81207.1]; Acid_2658 [ABJ83647.1]; Acid_4606 [ABJ85565.1]
GH36 (3): Acid_0933 [ABJ81932.1]; Acid_3941 [ABJ84908.1]; Acid_7394 [ABJ88303.1]
GH39 (1): Acid_3646 [ABJ84618.1]
GH42 (2): Acid_4396 [ABJ85357.1]; Acid_7597 [ABJ88503.1]
GH43 (4): Acid_2989 [ABJ83973.1]; Acid_2993 [ABJ83977.1]; Acid_4441 [ABJ85402.1]; Acid_5647 [ABJ86594.1]
GH50 (1): Acid_0712 [ABJ81713.1]
GH51 (8): Acid_2094 [ABJ83084.1]; Acid_2100 [ABJ83090.1]; Acid_2992 [ABJ83976.1]; Acid_3644 [ABJ84616.1]; Acid_3748 [ABJ84719.1]; Acid_4010 [ABJ84977.1]; Acid_6773 (fragment) [ABJ87693.1]; Acid_7260 [ABJ88171.1]
GH54 (1): Acid_2120 [ABJ83110.1]
GH55 (2): Acid_2637 [ABJ83626.1]; Acid_5267 [ABJ86218.1]
GH57 (1): Acid_6603 [ABJ87525.1]
GH64 (1): Acid_6388 [ABJ87314.1]
GH67 (1): Acid_2666 [ABJ83655.1]
GH77 (2): Acid_2892 [ABJ83878.1]; Acid_5317 [ABJ86267.1]
GH78 (2): Acid_3742 [ABJ84713.1]; Acid_5559 [ABJ86506.1]
GH79 (2): Acid_3120 [ABJ84098.1]; Acid_5025 [ABJ85981.1]
GH88 (2): Acid_1134 [ABJ82128.1]; Acid_2735 [ABJ83723.1]
GH92 (3): Acid_2873 [ABJ83859.1]; Acid_3235 [ABJ84212.1]; Acid_5149 [ABJ86103.1]
GH95 (2): Acid_3901 [ABJ84868.1]; Acid_5349 [ABJ86298.1]
GH97 (1): Acid_3433 [ABJ84406.1]
GH106 (1): Acid_5957 [ABJ86898.1]
GH109 (2): AcidDRAFT_2521 [EAM56297.1]; Acid_6590 [ABJ87512.1]
GH116 (1): Acid_5570 (possible fragment) [ABJ86517.1]
GH127 (3): Acid_3381 [ABJ84354.1]; Acid_6784 [ABJ87702.1]; Acid_7231 [ABJ88142.1]
GH129 (1): Acid_2614 [ABJ83603.1]
GHnc (33): Acid_0023 [ABJ81039.1]; Acid_0350 [ABJ81362.1]; Acid_0753 [ABJ81752.1]; Acid_1336 [ABJ82329.1]; Acid_1951 [ABJ82941.1]; Acid_1953 [ABJ82943.1]; Acid_1967 [ABJ82957.1]; Acid_2035 [ABJ83025.1]; Acid_2550 [ABJ83539.1]; Acid_2596 [ABJ83585.1]; Acid_2647 [ABJ83636.1]; Acid_2883 [ABJ83869.1]; Acid_3021 [ABJ84004.1]; Acid_3204 [ABJ84181.1]; Acid_3219 [ABJ84196.1]; Acid_3447 [ABJ84420.1]; Acid_3530 [ABJ84502.1]; Acid_4270 [ABJ85232.1]; Acid_4508 [ABJ85469.1]; Acid_4623 [ABJ85582.1]; Acid_5008 [ABJ85964.1]; Acid_5051 [ABJ86006.1]; Acid_5469 [ABJ86416.1]; Acid_5900 [ABJ86841.1]; Acid_6145 [ABJ87071.1]; Acid_6256 [ABJ87182.1]; Acid_6654 [ABJ87576.1]; Acid_6795 [ABJ87713.1]; Acid_7108 [ABJ88020.1]; Acid_7132 [ABJ88043.1]; Acid_7252 [ABJ88163.1]; Acid_7575 [ABJ88483.1]; Acid_7599 [ABJ88505.1]
GT1 (8): Acid_1980 [ABJ82970.1]; Acid_1981 [ABJ82971.1]; Acid_1984 [ABJ82974.1]; Acid_1985 [ABJ82975.1]; Acid_2640 [ABJ83629.1]; Acid_2761 [ABJ83749.1]; Acid_5222 [ABJ86175.1]; Acid_6840 [ABJ87757.1]
GT2 (37): Acid_0136 [ABJ81151.1]; Acid_0280 [ABJ81292.1]; Acid_0285 [ABJ81297.1]; Acid_0467 [ABJ81477.1]; Acid_0575 [ABJ81581.1]; Acid_0612 [ABJ81617.1]; Acid_0658 [ABJ81659.1]; Acid_1035 [ABJ82033.1]; Acid_1759 [ABJ82749.1]; Acid_1802 [ABJ82792.1]; Acid_2125 [ABJ83115.1]; Acid_2163 [ABJ83153.1]; Acid_2236 [ABJ83226.1]; Acid_2340 [ABJ83329.1]; Acid_3828 [ABJ84797.1]; Acid_3836 [ABJ84805.1]; Acid_4352 [ABJ85314.1]; Acid_4356 [ABJ85318.1]; Acid_4359 [ABJ85321.1]; Acid_4635 [ABJ85594.1]; Acid_4645 [ABJ85604.1]; Acid_4647 [ABJ85606.1]; Acid_4648 [ABJ85607.1]; Acid_5170 [ABJ86123.1]; Acid_5285 (probable fragment) [ABJ86235.1]; Acid_6302 [ABJ87228.1]; Acid_7119 [ABJ88030.1]; Acid_7120 [ABJ88031.1]; Acid_7153 [ABJ88064.1]; Acid_7158 [ABJ88069.1]; Acid_7439 [ABJ88347.1]; Acid_7440 [ABJ88348.1]; Acid_7441 [ABJ88349.1]; Acid_7442 [ABJ88350.1]; Acid_7491 [ABJ88399.1]; Acid_7495 [ABJ88403.1]; Acid_7922 [ABJ88816.1]
GT2+GT4 (5): Acid_0615 [ABJ81620.1]; Acid_0619 [ABJ81624.1]; Acid_4342 [ABJ85304.1]; Acid_6942 [ABJ87855.1]; Acid_7437 [ABJ88345.1]
GT2+GT2 (1): Acid_6947 [ABJ87860.1]
GT4 (30): Acid_0271 [ABJ81283.1]; Acid_0304 [ABJ81316.1]; Acid_0349 [ABJ81361.1]; Acid_1359 [ABJ82352.1]; Acid_2012 [ABJ83002.1]; Acid_2118 [ABJ83108.1]; Acid_3013 [ABJ83996.1]; Acid_3023 [ABJ84006.1]; Acid_4244 [ABJ85206.1]; Acid_4651 [ABJ85610.1]; Acid_4653 [ABJ85612.1]; Acid_4654 (possible fragment) [ABJ85613.1]; Acid_4655 [ABJ85614.1]; Acid_4714 [ABJ85673.1]; Acid_4715 [ABJ85674.1]; Acid_4857 [ABJ85816.1]; Acid_5171 [ABJ86124.1]; Acid_6229 [ABJ87155.1]; Acid_6230 [ABJ87156.1]; Acid_6231 [ABJ87157.1]; Acid_6233 [ABJ87159.1]; Acid_6620 [ABJ87542.1]; Acid_6634 [ABJ87556.1]; Acid_7016 [ABJ87929.1]; Acid_7123 [ABJ88034.1]; Acid_7151 [ABJ88062.1]; Acid_7283 [ABJ88194.1]; Acid_7409 [ABJ88318.1]; Acid_7443 [ABJ88351.1]; Acid_7810 [ABJ88708.1]
GT5 (1): Acid_0307 [ABJ81319.1]
GT9 (4): Acid_0378 [ABJ81390.1]; Acid_2356 [ABJ83345.1]; Acid_6381 [ABJ87307.1]; Acid_6383 (probable fragment) [ABJ87309.1]
GT19 (1): Acid_0771 [ABJ81770.1]
GT20 (1): Acid_1156 [ABJ82150.1]
GT21 (3): Acid_1399 [ABJ82392.1]; Acid_1491 [ABJ82483.1]; Acid_6450 [ABJ87374.1]
GT22 (2): Acid_4353 [ABJ85315.1]; Acid_4354 [ABJ85316.1]
GT27 (1): Acid_5470 (probable fragment) [ABJ86417.1]
GT28 (3): Acid_2769 [ABJ83757.1]; Acid_4334 [ABJ85296.1]; Acid_7311 [ABJ88222.1]
GT30 (1): Acid_6497 [ABJ87421.1]
GT35 (1): Acid_0409 [ABJ81419.1]
GT51 (3): Acid_2004 [ABJ82994.1]; Acid_2509 [ABJ83498.1]; Acid_5084 [ABJ86039.1]
GT83 (3): Acid_0433 [ABJ81443.1]; Acid_1438 [ABJ82431.1]; Acid_4106 [ABJ85070.1]
GT84+GH94 (1): Acid_0885 [ABJ81884.1]
GT84 (1): Acid_6935 [ABJ87848.1]
GTnc (6): Acid_3014 [ABJ83997.1]; Acid_4630 [ABJ85589.1]; Acid_5606 [ABJ86553.1]; Acid_5939 [ABJ86880.1]; Acid_6940 [ABJ87853.1]; Acid_7057 [ABJ87970.1]
PL12 (2): Acid_0038 [ABJ81054.1]; Acid_7470 [ABJ88378.1]
PL17 (2): Acid_4041 [ABJ85006.1]; Acid_7164 [ABJ88075.1]
PL22 (3): Acid_2762 [ABJ83750.1]; Acid_2837 [ABJ83823.1]; Acid_4055 [ABJ85020.1]
CE1 (15): Acid_1148 [ABJ82142.1]; Acid_1775 [ABJ82765.1]; Acid_2073 [ABJ83063.1]; Acid_2648 [ABJ83637.1]; Acid_2988 [ABJ83972.1]; Acid_2991 [ABJ83975.1]; Acid_2994 [ABJ83978.1]; Acid_3068 [ABJ84047.1]; Acid_3069 [ABJ84048.1]; Acid_3430 [ABJ84403.1]; Acid_3641 [ABJ84613.1]; Acid_3934 [ABJ84901.1]; Acid_4464 [ABJ85425.1]; Acid_5247 [ABJ86200.1]; Acid_7163 [ABJ88074.1]
CE1+CE1 (1): Acid_2103 [ABJ83093.1]
CE4 (5): Acid_0745 [ABJ81744.1]; Acid_4430 [ABJ85391.1]; Acid_4996 [ABJ85953.1]; Acid_5417 [ABJ86366.1]; Acid_7807 [ABJ88705.1]
CE6 (1): Acid_5941 [ABJ86882.1]
CE7 (1): Acid_2990 [ABJ83974.1]
CE8 (2): Acid_1249 [ABJ82243.1]; Acid_7771 [ABJ88669.1]
CE9 (1): Acid_5572 [ABJ86519.1]
CE11 (1): Acid_1153 [ABJ82147.1]
CE12+PL10 (1): Acid_1098 [ABJ82092.1]
CE12 (3): Acid_4052 [ABJ85017.1]; Acid_5759 [ABJ86706.1]; Acid_7480 [ABJ88388.1]
CE14 (2): Acid_4805 [ABJ85764.1]; Acid_6225 [ABJ87151.1]
CE15 (3): Acid_1749 [ABJ82739.1]; Acid_2664 [ABJ83653.1]; Acid_4275 [ABJ85237.1]
CBM9 (2): Acid_2798 [ABJ83784.1]; Acid_2876 [ABJ83862.1]
CBM22+CBM22+GH10 (1): Acid_4394 [ABJ85355.1]
CBM47 (1): Acid_0626 [ABJ81631.1]
CBM48+GH13 (5): Acid_0218 [ABJ81231.1]; Acid_0219 [ABJ81232.1]; Acid_2891 [ABJ83877.1]; Acid_7170 [ABJ88081.1]; Acid_7335 [ABJ88246.1]
CBM57+CBM57 (4): Acid_2110 [ABJ83100.1]; Acid_2986 [ABJ83970.1]; Acid_3489 [ABJ84462.1]; Acid_6876 [ABJ87790.1]